# Streptomycin biosynthesis - Pseudomonas soli
KEGG pathway pmos00521
Organism: Pseudomonas soli (Prokaryotes > Bacteria > other Gammaproteobacteria > Pseudomonas)
Genes are placed on KEGG's reference pathway by orthology. The organism may not use every step.
Only part of this genome's gene assignments is listed here.
Class: Metabolism > Biosynthesis of other secondary metabolites

Streptomycin is an aminocyclitol-aminoglycoside antibiotic produced by Streptomyces griseus. Streptomycin consists of aminocyclitol (streptidine), 6-deoxyhexose (streptose), and N-methyl-L-glucosamine moieties, which are formed by independent biosynthetic pathways. All of the moieties are derived from D-glucose. The streptidine moiety is synthesized via myo-inositol, which is then oxidized at C-1 and transaminated to give scyllo-inosamine. After phosphorylation, the compound is transamidinated by arginine. The same procedure is repeated at the C-3 position. The streptose moiety is made from D-glucose via a dTDP-glucose pathway. The exact biosynthetic route for the N-methyl-L-glucosamine moiety is unknown, though the biosynthetic gene cluster have been proposed.

dTDP-L-Rha biosynthesis, Glc-1P => dTDP-L-Rha (module M00793, complete in this genome):
(1) D-Glucose 1-phosphate => dTDP-glucose. Reaction R02328.
(2) dTDP-glucose => dTDP-4-oxo-6-deoxy-D-glucose. dTDP-glucose <=> dTDP-4-oxo-6-deoxy-D-glucose + H2O (R06513, EC 4.2.1.46). Catalysed by dTDP-glucose 4,6-dehydratase: O165_025235.
(3) dTDP-4-oxo-6-deoxy-D-glucose <=> dTDP-4-dehydro-beta-L-rhamnose (R06514, EC 5.1.3.13). Catalysed by dTDP-4-dehydrorhamnose 3,5-epimerase: O165_002705.
(4) dTDP-4-dehydro-beta-L-rhamnose => dTDP-L-rhamnose. Reaction R02777.

Further reactions:
D-Glucose 1-phosphate <=> D-Glucose 6-phosphate (R08639, EC 5.4.2.2). Catalysed by phosphomannomutase / phosphoglucomutase: O165_022595.
1D-myo-Inositol 3-phosphate => myo-Inositol. 1D-myo-Inositol 3-phosphate + H2O <=> myo-Inositol + Orthophosphate (R01187, EC 3.1.3.25). Catalysed by myo-inositol-1(or 4)-monophosphatase: O165_018410.
D-Glucose => D-Glucose 6-phosphate. ATP + D-Glucose <=> ADP + D-Glucose 6-phosphate (R00299, EC 2.7.1.2). Catalysed by glucokinase: O165_017900.

Modules complete in this genome:
dTDP-L-Rha biosynthesis, Glc-1P => dTDP-L-Rha (M00793)
